Reproductive structure development

Organism: Aegilops umbellulata
Source: Plant Reactome R-AUM-9031669; GO: reproductive structure development (GO:0048608)

Inferred computationally, by protein orthology, from the curated rice pathway; names of forms and residue numbers follow that pathway's proteins.

Part of: Growth and developmental processes
Contains the pathways:
- Reproductive meristem phase change
- Flower development
- Inflorescence development
- Anther and pollen development
- Seed development

Members (sub-pathways included) (180): AeUmb.TA1851.r1.1UG0008460, AeUmb.TA1851.r1.1UG0008930, AeUmb.TA1851.r1.1UG0009790, AeUmb.TA1851.r1.1UG0009810, AeUmb.TA1851.r1.1UG0011910, AeUmb.TA1851.r1.1UG0014040, AeUmb.TA1851.r1.1UG0015090, AeUmb.TA1851.r1.1UG0015330, AeUmb.TA1851.r1.1UG0017280, AeUmb.TA1851.r1.1UG0018710, AeUmb.TA1851.r1.1UG0019650, AeUmb.TA1851.r1.1UG0019660, AeUmb.TA1851.r1.1UG0019980, AeUmb.TA1851.r1.1UG0024060, AeUmb.TA1851.r1.1UG0032840, AeUmb.TA1851.r1.1UG0033620, AeUmb.TA1851.r1.2UG0005840, AeUmb.TA1851.r1.2UG0008770, AeUmb.TA1851.r1.2UG0009420, AeUmb.TA1851.r1.2UG0011570, AeUmb.TA1851.r1.2UG0012670, AeUmb.TA1851.r1.2UG0015010, AeUmb.TA1851.r1.2UG0016350, AeUmb.TA1851.r1.2UG0017270, AeUmb.TA1851.r1.2UG0017360, AeUmb.TA1851.r1.2UG0018800, AeUmb.TA1851.r1.2UG0022180, AeUmb.TA1851.r1.2UG0023180, AeUmb.TA1851.r1.2UG0029960, AeUmb.TA1851.r1.2UG0030010, AeUmb.TA1851.r1.2UG0032400, AeUmb.TA1851.r1.2UG0034600, AeUmb.TA1851.r1.2UG0035400, AeUmb.TA1851.r1.2UG0037200, AeUmb.TA1851.r1.2UG0037910, AeUmb.TA1851.r1.2UG0037930, AeUmb.TA1851.r1.2UG0044420, AeUmb.TA1851.r1.2UG0045810, AeUmb.TA1851.r1.3UG0000200, AeUmb.TA1851.r1.3UG0000910, AeUmb.TA1851.r1.3UG0002680, AeUmb.TA1851.r1.3UG0002870, AeUmb.TA1851.r1.3UG0005270, AeUmb.TA1851.r1.3UG0006840, AeUmb.TA1851.r1.3UG0011160, AeUmb.TA1851.r1.3UG0012230, AeUmb.TA1851.r1.3UG0012570, AeUmb.TA1851.r1.3UG0012750, AeUmb.TA1851.r1.3UG0013260, AeUmb.TA1851.r1.3UG0014600, AeUmb.TA1851.r1.3UG0015080, AeUmb.TA1851.r1.3UG0016320, AeUmb.TA1851.r1.3UG0017160, AeUmb.TA1851.r1.3UG0019520, AeUmb.TA1851.r1.3UG0022580, AeUmb.TA1851.r1.3UG0022950, AeUmb.TA1851.r1.3UG0026220, AeUmb.TA1851.r1.3UG0031720, AeUmb.TA1851.r1.3UG0032600, AeUmb.TA1851.r1.3UG0032730, AeUmb.TA1851.r1.3UG0032740, AeUmb.TA1851.r1.3UG0032750, AeUmb.TA1851.r1.3UG0033370, AeUmb.TA1851.r1.3UG0034120, AeUmb.TA1851.r1.4UG0002840, AeUmb.TA1851.r1.4UG0004720, AeUmb.TA1851.r1.4UG0008030, AeUmb.TA1851.r1.4UG0010240, AeUmb.TA1851.r1.4UG0011000, AeUmb.TA1851.r1.4UG0011080, AeUmb.TA1851.r1.4UG0012870, AeUmb.TA1851.r1.4UG0013050, AeUmb.TA1851.r1.4UG0015930, AeUmb.TA1851.r1.4UG0020030, AeUmb.TA1851.r1.4UG0023260, AeUmb.TA1851.r1.4UG0023890, AeUmb.TA1851.r1.4UG0029130, AeUmb.TA1851.r1.4UG0030010, AeUmb.TA1851.r1.4UG0033250, AeUmb.TA1851.r1.4UG0033730, AeUmb.TA1851.r1.4UG0039510, AeUmb.TA1851.r1.4UG0039520, AeUmb.TA1851.r1.4UG0039770, AeUmb.TA1851.r1.4UG0041310, AeUmb.TA1851.r1.4UG0042480, AeUmb.TA1851.r1.4UG0043770, AeUmb.TA1851.r1.4UG0045020, AeUmb.TA1851.r1.5UG0000270, AeUmb.TA1851.r1.5UG0003360, AeUmb.TA1851.r1.5UG0005390, AeUmb.TA1851.r1.5UG0006500, AeUmb.TA1851.r1.5UG0010570, AeUmb.TA1851.r1.5UG0010690, AeUmb.TA1851.r1.5UG0010810, AeUmb.TA1851.r1.5UG0017340, AeUmb.TA1851.r1.5UG0017420, AeUmb.TA1851.r1.5UG0018420, AeUmb.TA1851.r1.5UG0018640, AeUmb.TA1851.r1.5UG0018840, AeUmb.TA1851.r1.5UG0025680, AeUmb.TA1851.r1.5UG0027410, AeUmb.TA1851.r1.5UG0028880, AeUmb.TA1851.r1.5UG0033590, AeUmb.TA1851.r1.5UG0037990, AeUmb.TA1851.r1.5UG0038370, AeUmb.TA1851.r1.5UG0039240, AeUmb.TA1851.r1.5UG0040080, AeUmb.TA1851.r1.5UG0041880, AeUmb.TA1851.r1.5UG0045310, AeUmb.TA1851.r1.5UG0046930, AeUmb.TA1851.r1.5UG0047130, AeUmb.TA1851.r1.5UG0048350, AeUmb.TA1851.r1.5UG0049500, AeUmb.TA1851.r1.5UG0050990, AeUmb.TA1851.r1.5UG0051420, AeUmb.TA1851.r1.6UG0000320, AeUmb.TA1851.r1.6UG0000570, AeUmb.TA1851.r1.6UG0004530, AeUmb.TA1851.r1.6UG0005460, AeUmb.TA1851.r1.6UG0006410, AeUmb.TA1851.r1.6UG0010590, AeUmb.TA1851.r1.6UG0010910, AeUmb.TA1851.r1.6UG0011220, AeUmb.TA1851.r1.6UG0012090, AeUmb.TA1851.r1.6UG0012310, AeUmb.TA1851.r1.6UG0014660, AeUmb.TA1851.r1.6UG0017210, AeUmb.TA1851.r1.6UG0019380, AeUmb.TA1851.r1.6UG0019590, AeUmb.TA1851.r1.6UG0019600, AeUmb.TA1851.r1.6UG0019610, AeUmb.TA1851.r1.6UG0022180, AeUmb.TA1851.r1.6UG0022310, AeUmb.TA1851.r1.6UG0034890, AeUmb.TA1851.r1.6UG0037360, AeUmb.TA1851.r1.6UG0037410, AeUmb.TA1851.r1.6UG0037540, AeUmb.TA1851.r1.6UG0040860, AeUmb.TA1851.r1.6UG0041680, AeUmb.TA1851.r1.6UG0042580, AeUmb.TA1851.r1.6UG0045450, AeUmb.TA1851.r1.6UG0046070, AeUmb.TA1851.r1.6UG0047730, AeUmb.TA1851.r1.6UG0048210, AeUmb.TA1851.r1.7UG0004170, AeUmb.TA1851.r1.7UG0004900, AeUmb.TA1851.r1.7UG0005500, AeUmb.TA1851.r1.7UG0006540, AeUmb.TA1851.r1.7UG0008650, AeUmb.TA1851.r1.7UG0008700, AeUmb.TA1851.r1.7UG0008770, AeUmb.TA1851.r1.7UG0009010, AeUmb.TA1851.r1.7UG0010620, AeUmb.TA1851.r1.7UG0010660, AeUmb.TA1851.r1.7UG0012640, AeUmb.TA1851.r1.7UG0012800, AeUmb.TA1851.r1.7UG0014670, AeUmb.TA1851.r1.7UG0015170, AeUmb.TA1851.r1.7UG0015250, AeUmb.TA1851.r1.7UG0016660, AeUmb.TA1851.r1.7UG0017100, AeUmb.TA1851.r1.7UG0021560, AeUmb.TA1851.r1.7UG0024440, AeUmb.TA1851.r1.7UG0025090, AeUmb.TA1851.r1.7UG0025540, AeUmb.TA1851.r1.7UG0025800, AeUmb.TA1851.r1.7UG0028850, AeUmb.TA1851.r1.7UG0029050, AeUmb.TA1851.r1.7UG0031440, AeUmb.TA1851.r1.7UG0031630, AeUmb.TA1851.r1.7UG0034400, AeUmb.TA1851.r1.7UG0034850, AeUmb.TA1851.r1.7UG0035590, AeUmb.TA1851.r1.7UG0035860, AeUmb.TA1851.r1.7UG0036030, AeUmb.TA1851.r1.7UG0040540, AeUmb.TA1851.r1.7UG0041540, AeUmb.TA1851.r1.7UG0045070, AeUmb.TA1851.r1.7UG0045620, AeUmb.TA1851.r1.7UG0050730